L-alanine degradation via dehydrogenase pathway in Melghirimyces algeriensis

Class: Amino-acid degradation. Proteins placed by automatic annotation (unreviewed entries).

Sub-pathway: NH(3) and pyruvate from L-alanine
Step 1 of 1: alanine dehydrogenase (EC 1.4.1.1). Genes: SAMN06264849_101476 (A0A521B1J0), SAMN06264849_11218 (A0A521F0Z1)
  L-alanine + NAD(+) + H2O = pyruvate + NH4(+) + NADH + H(+) [RHEA:18405]
